A KEGG organism pathway
Organism: Janthinobacterium lividum (Prokaryotes > Bacteria > Betaproteobacteria > Janthinobacterium)
The steps and any description are KEGG's general ones. This genome's genes are matched to them by orthology.

Reaction sequence 1 (genes listed for only part of it)
1. UDP-N-acetyl-alpha-D-glucosamine => UDP-3-O-(3-hydroxytetradecanoyl)-N-acetylglucosamine. (3R)-3-Hydroxytetradecanoyl-[acyl-carrier protein] + UDP-N-acetyl-alpha-D-glucosamine <=> Acyl-carrier protein + UDP-3-O-(3-hydroxytetradecanoyl)-N-acetylglucosamine (R04567, EC 2.3.1.129). Catalysed by UDP-N-acetylglucosamine acyltransferase: lpxA (G3257_13745).
2. UDP-3-O-(3-hydroxytetradecanoyl)-N-acetylglucosamine => UDP-3-O-(3-hydroxytetradecanoyl)-D-glucosamine. UDP-3-O-(3-hydroxytetradecanoyl)-N-acetylglucosamine + H2O <=> UDP-3-O-(3-hydroxytetradecanoyl)-D-glucosamine + Acetate (R04587, EC 3.5.1.108). Catalysed by UDP-3-O-[3-hydroxymyristoyl] N-acetylglucosamine deacetylase: G3257_05845.
3. UDP-3-O-(3-hydroxytetradecanoyl)-D-glucosamine => UDP-2,3-bis(3-hydroxytetradecanoyl)glucosamine. UDP-3-O-(3-hydroxytetradecanoyl)-D-glucosamine + (3R)-3-Hydroxytetradecanoyl-[acyl-carrier protein] <=> UDP-2,3-bis(3-hydroxytetradecanoyl)glucosamine + Acyl-carrier protein (R04550, EC 2.3.1.191). Catalysed by UDP-3-O-[3-hydroxymyristoyl] glucosamine N-acyltransferase: lpxD (G3257_13735).
4. UDP-2,3-bis(3-hydroxytetradecanoyl)glucosamine => Lipid X. UDP-2,3-bis(3-hydroxytetradecanoyl)glucosamine + H2O <=> UMP + Lipid X (R04549, EC 3.6.1.54). Catalysed by UDP-2,3-diacylglucosamine hydrolase: G3257_11330.
5. UDP-2,3-bis(3-hydroxytetradecanoyl)glucosamine + Lipid X => Lipid A disaccharide. UDP-2,3-bis(3-hydroxytetradecanoyl)glucosamine + Lipid X <=> UDP + Lipid A disaccharide (R04606, EC 2.4.1.182). Catalysed by lipid-A-disaccharide synthase: lpxB (G3257_13750).
6. Lipid A disaccharide => 2,3,2'3'-Tetrakis(3-hydroxytetradecanoyl)-D-glucosaminyl-1,6-beta-D-glucosamine 1,4'-bisphosphate. ATP + Lipid A disaccharide <=> ADP + 2,3,2'3'-Tetrakis(3-hydroxytetradecanoyl)-D-glucosaminyl-1,6-beta-D-glucosamine 1,4'-bisphosphate (R04657, EC 2.7.1.130). Catalysed by tetraacyldisaccharide 4'-kinase: G3257_08125.
7. 2,3,2'3'-Tetrakis(3-hydroxytetradecanoyl)-D-glucosaminyl-1,6-beta-D-glucosamine 1,4'-bisphosphate => 3-Deoxy-D-manno-octulosonyl-lipid IV(A). 2,3,2'3'-Tetrakis(3-hydroxytetradecanoyl)-D-glucosaminyl-1,6-beta-D-glucosamine 1,4'-bisphosphate + CMP-3-deoxy-D-manno-octulosonate <=> 3-Deoxy-D-manno-octulosonyl-lipid IV(A) + CMP (R04658, EC 2.4.99.12). Catalysed by 3-deoxy-D-manno-octulosonic-acid transferase: G3257_25565.
8. 3-Deoxy-D-manno-octulosonyl-lipid IV(A) => KDO2-lipid IVA. 3-Deoxy-D-manno-octulosonyl-lipid IV(A) + CMP-3-deoxy-D-manno-octulosonate <=> KDO2-lipid IVA + CMP (R05074, EC 2.4.99.13). Catalysed by 3-deoxy-D-manno-octulosonic-acid transferase: G3257_25565.
9. KDO2-lipid IVA => Lauroyl-KDO2-lipid IV(A). Dodecanoyl-[acyl-carrier protein] + KDO2-lipid IVA <=> Lauroyl-KDO2-lipid IV(A) + Acyl-carrier protein (R05146, EC 2.3.1.241). Catalysed by Kdo2-lipid IVA lauroyltransferase/acyltransferase: G3257_02655, G3257_02660.
10. Lauroyl-KDO2-lipid IV(A) => KDO2-lipid A. Reaction R05075. No gene is listed for this step.

Further reactions
* Lipid IVB => Deacyl-lipid IVB. Lipid IVB + H2O <=> Deacyl-lipid IVB + (R)-3-Hydroxymyristic acid (R12198, EC 3.1.1.-). Catalysed by lipid A 3-O-deacylase: G3257_28090.
* 2,3,2'3'-Tetrakis(3-hydroxytetradecanoyl)-D-glucosaminyl-1,6-beta-D-glucosamine 1,4'-bisphosphate => Deacyl-lipid IVA. 2,3,2'3'-Tetrakis(3-hydroxytetradecanoyl)-D-glucosaminyl-1,6-beta-D-glucosamine 1,4'-bisphosphate + H2O <=> Deacyl-lipid IVA + (R)-3-Hydroxymyristic acid (R12199, EC 3.1.1.-). Catalysed by lipid A 3-O-deacylase: G3257_28090.
* KDO2-lipid A => (S)-2-Hydroxymyristate-modified lipid A. KDO2-lipid A + 2-Oxoglutarate + Oxygen <=> (S)-2-Hydroxymyristate-modified lipid A + Succinate + CO2 (R12210, EC 1.14.11.-). Catalysed by beta-hydroxylase: lpxO (G3257_15510).
* Octadecanoyl-[acyl-carrier protein] + H. pylori KDO2-lipid IVA <=> Stearoyl-KDO2-lipid IVA + Acyl-carrier protein (R12193, EC 2.3.1.-). Catalysed by Kdo2-lipid IVA lauroyltransferase/acyltransferase: G3257_02655, G3257_02660.
* 3-Deoxy-D-manno-octulosonyl-lipid IV(A) + CMP-3-deoxy-D-manno-octulosonate <=> Di[3-deoxy-D-manno-octulosonyl]-lipid IV(A) + CMP (R06285, EC 2.4.99.13). Catalysed by 3-deoxy-D-manno-octulosonic-acid transferase: G3257_25565.

Other genes on the map
* waaC (G3257_25570): lipopolysaccharide heptosyltransferase I [K02841; EC 2.4.99.23]

This pathway is Lipopolysaccharide biosynthesis - Janthinobacterium lividum.
KEGG pathway jlv00540
Class: Metabolism > Glycan biosynthesis and metabolism
